# Histidine metabolism - Rhodoferax lithotrophicus
KEGG pathway rlh00340
Organism: Rhodoferax lithotrophicus (Prokaryotes > Bacteria > Betaproteobacteria > Rhodoferax)
Projected from a reference pathway through KEGG orthologs, so not all of it need apply to this organism.
Only part of this genome's gene assignments is listed here.
Class: Metabolism > Amino acid metabolism

Reactions
  1-(5-Phospho-D-ribosyl)-ATP => Phosphoribosyl-AMP. 1-(5-Phospho-D-ribosyl)-ATP + H2O <=> Phosphoribosyl-AMP + Diphosphate (R04035, EC 3.6.1.31). Catalysed by phosphoribosyl-ATP pyrophosphohydrolase: MIZ03_3542.
  5-(5-Phospho-D-ribosylaminoformimino)-1-(5-phosphoribosyl)-imidazole-4-carboxamide <=> N-(5'-Phospho-D-1'-ribulosylformimino)-5-amino-1-(5''-phospho-D-ribosyl)-4-imidazolecarboxamide (R04640, EC 5.3.1.16). Catalysed by phosphoribosylformimino-5-aminoimidazole carboxamide ribotide isomerase: MIZ03_3545.

Modules complete in this genome
  Histidine biosynthesis, PRPP => histidine (M00026)
